Chorismate biosynthesis in Gibbsiella quercinecans

Class: Metabolic intermediate biosynthesis. Proteins placed by automatic annotation (unreviewed entries).

Sub-pathway: chorismate from D-erythrose 4-phosphate and phosphoenolpyruvate
Step 1 of 7: 3-deoxy-7-phosphoheptulonate synthase (EC 2.5.1.54). Genes: AWC35_05280 (A0A250AY28), AWC35_08040 (A0A250AZN5), AWC35_23035 (A0A250B734)
  D-erythrose 4-phosphate + phosphoenolpyruvate + H2O = 7-phospho-2-dehydro-3-deoxy-D-arabino-heptonate + phosphate [RHEA:14717]
Step 2 of 7: 3-dehydroquinate synthase (EC 4.2.3.4). Genes: aroB (AWC35_12840, A0A250B253)
  7-phospho-2-dehydro-3-deoxy-D-arabino-heptonate = 3-dehydroquinate + phosphate [RHEA:21968]
Step 3 of 7: 3-dehydroquinate dehydratase (EC 4.2.1.10). Genes: aroQ (AWC35_01965, A0A250AWL5), aroQ (AWC35_13905, A0A250B2M9)
  3-dehydroquinate = 3-dehydroshikimate + H2O [RHEA:21096]
Step 4 of 7: shikimate dehydrogenase (NADP(+)) (EC 1.1.1.25). Genes: aroE (AWC35_13320, A0A250B894)
  shikimate + NADP(+) = 3-dehydroshikimate + NADPH + H(+) [RHEA:17737]
Step 5 of 7: shikimate kinase (EC 2.7.1.71). Genes: aroL (AWC35_06635, A0A250AYI7), aroK (AWC35_12835, A0A250B231)
  shikimate + ATP = 3-phosphoshikimate + ADP + H(+) [RHEA:13121]
Step 6 of 7: 3-phosphoshikimate 1-carboxyvinyltransferase (EC 2.5.1.19). Genes: aroA (AWC35_20175, A0A250B6A6)
  3-phosphoshikimate + phosphoenolpyruvate = 5-O-(1-carboxyvinyl)-3-phosphoshikimate + phosphate [RHEA:21256]
Step 7 of 7: chorismate synthase (EC 4.2.3.5). Genes: aroC (AWC35_19485, A0A250B5F3)
  5-O-(1-carboxyvinyl)-3-phosphoshikimate = chorismate + phosphate [RHEA:21020]
